protein > synthesis > ribosome biogenesis > export from nucleus
Chlamydomonas reinhardtii, MapMan bin assignment (MapMan 3, JGI v5.5)

Identifier: 29.2.2.1
Parent bin: protein > synthesis > ribosome biogenesis

Genes assigned to this bin (1):
- CHLRE_01g023787v5 (uncharacterized protein)
